L-tyrosine biosynthesis in Sodiomyces alkalinus F11

Class: Amino-acid biosynthesis. Proteins placed by automatic annotation (unreviewed entries).

Sub-pathway: (4-hydroxyphenyl)pyruvate from prephenate (NADP(+) route)
Step 1 of 1: prephenate dehydrogenase (NADP(+)) (EC 1.3.1.13). Genes: SODALDRAFT_335930 (A0A3N2Q5U0)
  prephenate + NADP(+) = 3-(4-hydroxyphenyl)pyruvate + CO2 + NADPH [RHEA:21640]
